Organism: Marilutibacter penaei. Proteins placed by automatic annotation (unreviewed entries).

Sub-pathway: menaquinol from 1,4-dihydroxy-2-naphthoate
Step 2 of 2: demethylmenaquinone methyltransferase (EC 2.1.1.163); 2-methoxy-6-polyprenyl-1,4-benzoquinol methylase (EC 2.1.1.201). Genes: ubiE (H4F99_01435, A0A7W3U215)
  a 2-demethylmenaquinol + S-adenosyl-L-methionine = a menaquinol + S-adenosyl-L-homocysteine + H(+) [RHEA:42640]
  a 2-methoxy-6-(all-trans-polyprenyl)benzene-1,4-diol + S-adenosyl-L-methionine = a 5-methoxy-2-methyl-3-(all-trans-polyprenyl)benzene-1,4-diol + S-adenosyl-L-homocysteine + H(+) [RHEA:28286]

Pathway: menaquinone biosynthesis (quinol/quinone metabolism) in Marilutibacter penaei.
